54006.4 (emmamglass/ProbioticsAndWomensHealth): Taurine and hypotaurine metabolism
Organism: Aedoeadaptatus ivorii
3 reactions and 4 genes.
The model file names no subsystems; reactions are grouped by the subsystem or pathway that their identifiers have in BiGG, VMH, KEGG or MetaCyc, so a group may be only a fragment of its pathway.
The model names genes by KEGG entries, such as achr:C2U31_11105. These are probably homologs, not this organism's own genes.

1. Acetate Kinase (Ec:2.7.2.1), EC 2.7.2.15
   Acetate + ATP <-> Acetylphosphate + ADP  (cytosol)
   Genes: achr:C2U31_11105 or piv:NCTC13079_00786

2. Acetyl-Coa:Phosphate Acetyltransferase, EC 2.3.1.8
   Phosphate + Acetyl-CoA <-> CoA + Acetylphosphate  (cytosol)
   Genes: piv:NCTC13079_00329

3. (5-L-Glutamyl)-Peptide:Taurine 5-Glutamyltransferase, EC 2.3.2.2
   Taurine + (5-L-Glutamyl)-peptide <-> 5-Glutamyl-taurine + Peptide  (cytosol)
   Genes: piv:NCTC13079_00417

Genes: achr:C2U31_11105, piv:NCTC13079_00786, piv:NCTC13079_00329, piv:NCTC13079_00417